Homologous recombination - Martelella endophytica
KEGG pathway mey03440
Organism: Martelella endophytica (Prokaryotes > Bacteria > Alphaproteobacteria > Martelella)
Genes are placed on KEGG's reference pathway by orthology. The organism may not use every step.
Class: Genetic Information Processing > Replication and repair

Genes
  TM49_17650: single-stranded DNA exonuclease [K07462; EC 3.1.-.-]
  TM49_01725: single-stranded DNA-binding protein [K03111]
  TM49_16415: single-stranded DNA-binding protein [K03111]
  TM49_06320: recombinase RecF [K03629]
  TM49_14450: DNA recombination protein RecO [K03584]
  TM49_00115: recombinase RecR [K06187]
  TM49_17075: recombinase RecA [K03553]
  TM49_06585: DNA polymerase I [K02335; EC 2.7.7.7]
  TM49_10950: ATP-dependent DNA helicase RuvA [K03550]
  TM49_10955: ATP-dependent DNA helicase RuvB [K03551; EC 5.6.2.4]
  TM49_10945: Holliday junction resolvase [K01159; EC 3.1.21.10]
  TM49_16335: ATP-dependent DNA helicase RecG [K03655; EC 5.6.2.4]
  TM49_18150: DNA polymerase III subunit alpha [K02337; EC 2.7.7.7]
  TM49_20890: DNA polymerase III subunit beta [K02338; EC 2.7.7.7]
  TM49_00100: DNA polymerase III subunits gamma and tau [K02343; EC 2.7.7.7]
  TM49_04900: DNA polymerase III subunit delta [K02340; EC 2.7.7.7]
  TM49_15910: DNA polymerase III subunit delta' [K02341; EC 2.7.7.7]
  TM49_04965: DNA polymerase III subunit epsilon [K02342; EC 2.7.7.7]
  TM49_17535: hypothetical protein [K02342; EC 2.7.7.7]
  TM49_14710: DNA polymerase III subunit chi [K02339; EC 2.7.7.7]
  TM49_11085: primosome assembly protein PriA [K04066; EC 5.6.2.4]
